L-arabinan degradation in Allomyces macrogynus ATCC 38327

Class: Glycan metabolism. Proteins placed by automatic annotation (unreviewed entries).

Other members. Genes: AMAG_00074 (A0A0L0RUL7), AMAG_10630 (A0A0L0SRH8)
